Regulon: Lus10013502.g targets
Species: Linum usitatissimum
Database: PlantRegMap
Method: promoter motif matches that lie in conserved elements or pass the FunTFBS conservation filter

Targets with a functional binding site (FunTFBS) (19):
Lus10016616.g, Lus10021928.g, Lus10034945.g, Lus10022782.g, Lus10010162.g, Lus10004241.g, Lus10003578.g, Lus10018067.g, Lus10000392.g, Lus10011416.g, Lus10002843.g, Lus10000762.g, Lus10017078.g, Lus10039585.g, Lus10024170.g, Lus10002212.g, Lus10041101.g, Lus10012968.g, Lus10039553.g
